Organism: Primorskyibacter flagellatus. Proteins placed by automatic annotation (unreviewed entries).

Sub-pathway: CoA from (R)-pantothenate
Step 1 of 5: pantothenate kinase (EC 2.7.1.33). Genes: coaX (SAMN06295998_10450, A0A1W2BHV7)
  (R)-pantothenate + ATP = (R)-4'-phosphopantothenate + ADP + H(+) [RHEA:16373]
Step 3 of 5: phosphopantothenoylcysteine decarboxylase (EC 4.1.1.36); phosphopantothenate--cysteine ligase (CTP) (EC 6.3.2.5). Genes: coaBC (SAMN06295998_103267, A0A1W2AT82)
  N-[(R)-4-phosphopantothenoyl]-L-cysteine + H(+) = (R)-4'-phosphopantetheine + CO2 [RHEA:16793]
  (R)-4'-phosphopantothenate + L-cysteine + CTP = N-[(R)-4-phosphopantothenoyl]-L-cysteine + CMP + diphosphate + H(+) [RHEA:19397]
Step 4 of 5: pantetheine-phosphate adenylyltransferase (EC 2.7.7.3). Genes: coaD (SAMN06295998_101427, A0A1W1ZBF5)
  (R)-4'-phosphopantetheine + ATP + H(+) = 3'-dephospho-CoA + diphosphate [RHEA:19801]
Step 5 of 5: dephospho-CoA kinase (EC 2.7.1.24). Genes: coaE (SAMN06295998_102493, A0A1W2A6Y4)
  3'-dephospho-CoA + ATP = ADP + CoA + H(+) [RHEA:18245]

Not placed at a step:
Other members. Genes: SAMN06295998_102417 (A0A1W2A4Y0)

Pathway: coenzyme A biosynthesis (cofactor biosynthesis) in Primorskyibacter flagellatus.
